Pathway: Oxidative phosphorylation - Halarcobacter bivalviorum
KEGG pathway hbv00190
Organism: Halarcobacter bivalviorum (Prokaryotes > Bacteria > Campylobacterota > Halarcobacter)
Derived from the reference map by orthology, which does not show that the pathway is active here.
Class: Metabolism > Energy metabolism

Reactions:
* Succinate + Quinone => Fumarate + Hydroquinone. Quinone + Succinate <=> Hydroquinone + Fumarate (R02164, EC 1.3.5.1). Catalysed by succinate dehydrogenase flavoprotein subunit: frdA (ABIV_0324); succinate dehydrogenase iron-sulfur subunit: frdB (ABIV_0323); succinate dehydrogenase subunit C: frdC (ABIV_0325).
* Ubiquinone + NADH + H+ => Ubiquinol + NAD+. Ubiquinone + NADH + H+ + 4 H+ <=> Ubiquinol + NAD+ + 4 H+ (R11945, EC 7.1.1.2). Catalysed by NADH-quinone oxidoreductase subunit A: nuoA (ABIV_0339), nuoA2 (ABIV_2525); NADH-quinone oxidoreductase subunit B: nuoB (ABIV_0338), nuoB2 (ABIV_2524); NADH-quinone oxidoreductase subunit C: nuoC2 (ABIV_2523); NADH-quinone oxidoreductase subunit D: nuoD2 (ABIV_2522); NADH-quinone oxidoreductase subunit E: nuoE (ABIV_0336), nuoE2 (ABIV_2521); NADH-quinone oxidoreductase subunit F: nuoF (ABIV_0335), ABIV_2520; NADH-quinone oxidoreductase subunit G: nuoG (ABIV_0333), nuoG2 (ABIV_2519); NADH-quinone oxidoreductase subunit H: nuoH (ABIV_0332), nuoH2 (ABIV_2518); NADH-quinone oxidoreductase subunit I: nuoI (ABIV_0331), nuoI2 (ABIV_2517); NADH-quinone oxidoreductase subunit J: nuoJ (ABIV_0330), nuoJ2 (ABIV_2516); NADH-quinone oxidoreductase subunit K: nuoK (ABIV_0329), nuoK2 (ABIV_2515); NADH-quinone oxidoreductase subunit L: nuoL (ABIV_0328), nuoL2 (ABIV_2514); NADH-quinone oxidoreductase subunit M: nuoM (ABIV_0327), nuoM2 (ABIV_2513); NADH-quinone oxidoreductase subunit N: nuoN (ABIV_0326), nuoN2 (ABIV_2512); NADH-quinone oxidoreductase subunit C/D: nuoCD (ABIV_0337).

Other genes on the map:
* ccoN (ABIV_2245): cytochrome c oxidase CcoNOPQ, cbb3-type, subunit I [K00404; EC 7.1.1.9]
* ABIV_2637: putative membrane protein [K00404; EC 7.1.1.9]
* ccoO (ABIV_2244): cytochrome c oxidase cbb3-type subunit II [K00405]
* ccoP (ABIV_2242): cytochrome c oxidase cbb3-type subunit III [K00406]
* ccoQ (ABIV_2243): cytochrome c oxidase cbb3-type subunit IV [K00407]
* petA (ABIV_2198): ubiquinol cytochrome c oxidoreductase PetABC, [2Fe-2S] subunit [K00411; EC 7.1.1.8]
* petB (ABIV_2199): ubiquinol-cytochrome c reductase cytochrome b subunit [K00412]
* petC (ABIV_2200): ubiquinol-cytochrome c reductase cytochrome c1 subunit [K00413]
* atpB (ABIV_2192): F-type H+-transporting ATPase subunit a [K02108]
* atpF (ABIV_1971): F-type H+-transporting ATPase subunit b [K02109]
* atpF' (ABIV_1972): F-type H+-transporting ATPase subunit b [K02109]
* atpE (ABIV_1875): F-type H+-transporting ATPase subunit c [K02110]
* atpA (ABIV_1969): ATP synthase, F1 complex, alpha subunit [K02111; EC 7.1.2.2, 7.2.2.1]
* atpD (ABIV_1967): ATP synthase, F1 complex, beta subunit [K02112; EC 7.1.2.2, 7.2.2.1]
* atpH (ABIV_1970): F-type H+-transporting ATPase subunit delta [K02113]
* atpC (ABIV_1966): F-type H+-transporting ATPase subunit epsilon [K02114]
* atpG (ABIV_1968): F-type H+-transporting ATPase subunit gamma [K02115]
* ABIV_0412: cytochrome c [K08738]
* cccA1 (ABIV_0623): cytochrome c [K08738]
* cccA2 (ABIV_1446): cytochrome c [K08738]
* cccA3 (ABIV_1461): cytochrome c [K08738]
* ppaB (ABIV_0746): inorganic pyrophosphatase, manganese-dependent [K15986; EC 3.6.1.1]
* ABIV_2043: polyphosphate kinase 2 [K22468; EC 2.7.4.34]
* ppk2 (ABIV_2044): polyphosphate kinase 2 [K22468; EC 2.7.4.34]

Modules complete in this genome:
* Cytochrome c oxidase, cbb3-type (M00156)
* NADH:quinone oxidoreductase, prokaryotes (M00144)
* Cytochrome bc1 complex respiratory unit (M00151)
* F-type ATPase, prokaryotes and chloroplasts (M00157)
